# Vax1
Organism: Rattus norvegicus (translated from human by orthology)
Evidence: text mining, prediction, high-throughput screens or automatic expansion of pathway diagrams; not curated as such by hand
Identifier: Q9JM00
Protein name: Ventral anterior homeobox 1

Text-mined or predicted regulation:
Transcription factors without a cited paper, each regulates transcription of Vax1: A0A8I5ZMQ8, Egr1, Foxp1, Hnf4a, Prdm14, Tfap2c [PAZAR, DoRothEA confidence D]; Suz12 [ENCODE-proximal]